Organism: Candidatus Hakubella thermalkaliphila. Proteins placed by automatic annotation (unreviewed entries).

Sub-pathway: 2-amino-4-hydroxy-6-hydroxymethyl-7,8-dihydropteridine diphosphate from 7,8-dihydroneopterin triphosphate
Step 3 of 4: dihydroneopterin aldolase (EC 4.1.2.25). Genes: HKBW3S34_02284 (A0A6V8PHZ4), HKBW3S33_00801 (A0A6V8PR21)
  7,8-dihydroneopterin = 6-hydroxymethyl-7,8-dihydropterin + glycolaldehyde [RHEA:10540]
Step 4 of 4: 2-amino-4-hydroxy-6-hydroxymethyldihydropteridine diphosphokinase (EC 2.7.6.3). Genes: HKBW3S34_02283 (A0A6V8PG94), HKBW3S33_00802 (A0A6V8PSL8)
  6-hydroxymethyl-7,8-dihydropterin + ATP = (7,8-dihydropterin-6-yl)methyl diphosphate + AMP + H(+) [RHEA:11412]

Sub-pathway: 7,8-dihydrofolate from 2-amino-4-hydroxy-6-hydroxymethyl-7,8-dihydropteridine diphosphate and 4-aminobenzoate
Step 1 of 2: dihydropteroate synthase (EC 2.5.1.15). Genes: HKBW3S33_00800 (A0A6V8P4X0), HKBW3S34_02321 (A0A6V8PKL2)
  (7,8-dihydropterin-6-yl)methyl diphosphate + 4-aminobenzoate = 7,8-dihydropteroate + diphosphate [RHEA:19949]

Pathway: tetrahydrofolate biosynthesis (cofactor biosynthesis) in Candidatus Hakubella thermalkaliphila.
